MapMan bin: Cytoskeleton organisation > microtubular network > microtubule dynamics > microtubule growth pause state regulator (SPR2)
Species: Glycine max
Database: MapMan bin assignment (PLAZA 5.0)
Identifier: 20.1.5.3
Parent bin: Cytoskeleton organisation > microtubular network > microtubule dynamics

Genes assigned to this bin (2):
- LOC100775602 (microtubule-associated protein TORTIFOLIA1)
- LOC100804845 (microtubule-associated protein TORTIFOLIA1)
